S-adenosyl-L-methionine biosynthesis in Mycobacterium botniense

Class: Amino-acid biosynthesis. Proteins placed by automatic annotation (unreviewed entries).

Sub-pathway: S-adenosyl-L-methionine from L-methionine
Step 1 of 1: methionine adenosyltransferase (EC 2.5.1.6). Genes: metK (MBOT_34980, A0A7I9Y2M3)
  L-methionine + ATP + H2O = S-adenosyl-L-methionine + phosphate + diphosphate [RHEA:21080]
